EMBL GEMs Psychrilyobacter atlanticus DSM 19335: Cysteine Metabolism
Organism: Psychrilyobacter atlanticus DSM 19335
11 reactions and 13 genes.
The model file names no subsystems; reactions are grouped by the subsystem or pathway that their identifiers have in BiGG, VMH, KEGG or MetaCyc, so a group may be only a fragment of its pathway.

- Cys-Gly + H2O → L-Cysteine + Glycine in the cytosol. Alanyl aminopeptidase (cys-gly) (EC 3.4.13.18), encoded by WP_028857377.1 or WP_028857494.1.
- O-Acetyl-L-serine + Reduced thioredoxin + Thiosulfate ⇌ Acetate + L-Cysteine + H+ + Sulfite + Oxidized thioredoxin in the cytosol. Cysteine synthase  Thiosulfate (EC 2.5.1.47, 2.5.1.49, 4.2.99.8), encoded by WP_028856287.1.
- L-Cysteine + H2O → Hydrogen sulfide + Ammonium + Pyruvate in the cytosol. Cysteine Desulfhydrase (EC 4.4.1.8), encoded by WP_028855125.1 or WP_028857546.1.
- O-Acetyl-L-serine + Hydrogen sulfide → Acetate + L-Cysteine + H+ in the cytosol. Cysteine synthase (EC 2.5.1.65), encoded by WP_028856287.1 or WP_028856338.1 or WP_037030063.1.
- O-Acetyl-L-serine + Hydrogen sulfide → Acetate + L-Cysteine in the cytosol. Cysteine synthase (EC 2.5.1.47, 2.5.1.65), encoded by WP_028856287.1.
- ATP + GTP + H2O + Sulfate → Adenosine 5'-phosphosulfate + GDP + Phosphate + Diphosphate in the cytosol. Sulfate adenyltransferase (EC 2.7.7.4), encoded by WP_028855024.1.
- Adenosine 5'-phosphosulfate + ATP → ADP + H+ + 3'-Phosphoadenylyl sulfate in the cytosol. Adenylyl-sulfate kinase (EC 2.7.1.25), encoded by WP_037029160.1.
- 3'-Phosphoadenylyl sulfate + Reduced thioredoxin → 2 H+ + Adenosine 3',5'-bisphosphate + Sulfite + Oxidized thioredoxin in the cytosol. Phosphoadenylyl-sulfate reductase (thioredoxin) (EC 1.8.4.8), encoded by WP_028855317.1.
- H2O + Adenosine 3',5'-bisphosphate → AMP + Phosphate in the cytosol. 3',5'-bisphosphate nucleotidase (EC 3.1.3.7), encoded by WP_028855424.1.
- Acetyl-CoA + L-Serine ⇌ O-Acetyl-L-serine + CoA in the cytosol. Serine O-acetyltransferase (EC 2.3.1.30), encoded by WP_028857267.1 or WP_028857576.1.
- O-Acetyl-L-serine + Thiosulfate → Acetate + S-Sulfo-L-cysteine in the cytosol. O-acetyl-L-serine sulfhydrylase (EC 2.5.1.47), encoded by WP_028856287.1.